A KEGG organism pathway
Organism: Ursus maritimus (polar bear) (Eukaryotes > Animals > Mammals > Carnivora)
Derived from the reference map by orthology, which does not show that the pathway is active here.

[Interactions and regulation (reference wiring, genes placed by orthology)]
* F11R group (F11R, JAM2, JAM3, IGSF5) binds TJP1.
* ADAM17 activates HBEGF.
* HBEGF activates EGFR.
* CXCL8 activates CXCR1/103662772 [CXCR2].
* CXCR1/103662772 [CXCR2] acts indirectly on ADAM10.
* ADAM10 activates HBEGF.
* CSK inhibits SRC/LYN.
* PAK1 activates MAP3K14.
* PAK1 acts indirectly on MAP2K4 (phosphorylation).
* MAP3K14 activates the complex of CHUK + IKBKG + IKBKB by phosphorylation.
* MAP2K4 activates MAPK8/MAPK10/MAPK9 by phosphorylation.
* MAPK8/MAPK10/MAPK9 activates JUN.
* JUN induces expression of CXCL8 and 103665312 [CXCL1_2_3]/103665390 [CXCL1_2_3].
* CHUK phosphorylates NFKBIA.
* NFKBIA dissociates from NFKB1/RELA.
* NFKB1/RELA induces expression of CCL5, 103665312 [CXCL1_2_3]/103665390 [CXCL1_2_3] and CXCL8.
* IKBKB phosphorylates NFKBIA.
* MAPK14 group (MAPK14, MAPK13, MAPK11, MAPK12) induces expression of CXCL8 and 103665312 [CXCL1_2_3]/103665390 [CXCL1_2_3].
* PTPRZ1 acts indirectly on GIT1 (phosphorylation).
* NOD1 acts indirectly on NFKB1/RELA.
* ATP6V1H group (ATP6V1H, ATP6V1A, ATP6V0D2, ATP6V0D1, ATP6V1B1, ATP6V1B2, ATP6V1C2, ATP6V1C1, ATP6V1D, ATP6V1E2, ATP6V1E1, ATP6V1F, ATP6V1G3, ATP6V1G1, ATP6V1G2, ATP6V0E1, ATP6V0E2, ATP6V0A2, ATP6V0A4, ATP6V0A1, TCIRG1, ATP6V0C, ATP6V0B, ATP6AP1) is linked to H+ (relation type not given).

[Genes]
* PLCG1 (103669754): 1-phosphatidylinositol 4,5-bisphosphate phosphodiesterase gamma-1 isoform X1 [K01116; EC 3.1.4.11]
* ATP6V1H (103677423): V-type proton ATPase subunit H [K02144]
* ATP6V1A (103678812): V-type proton ATPase catalytic subunit A [K02145; EC 7.1.2.2]
* ATP6V0D2 (103661399): V-type proton ATPase subunit d 2 [K02146]
* ATP6V0D1 (103673659): V-type proton ATPase subunit d 1 [K02146]
* ATP6V1B1 (103671376): V-type proton ATPase subunit B, kidney isoform [K02147]
* ATP6V1B2 (103676707): V-type proton ATPase subunit B, brain isoform [K02147]
* ATP6V1C2 (103660482): V-type proton ATPase subunit C 2 [K02148]
* ATP6V1C1 (103661526): V-type proton ATPase subunit C 1 isoform X1 [K02148]
* ATP6V1D (103671988): V-type proton ATPase subunit D isoform X1 [K02149]
* ATP6V1E2 (103671228): V-type proton ATPase subunit E 2 [K02150]
* ATP6V1E1 (103675697): V-type proton ATPase subunit E 1 [K02150]
* ATP6V1F (103676644): V-type proton ATPase subunit F [K02151]
* ATP6V1G3 (103657687): V-type proton ATPase subunit G 3 [K02152]
* ATP6V1G1 (103670393): V-type proton ATPase subunit G 1 [K02152]
* ATP6V1G2 (103682324): V-type proton ATPase subunit G 2 isoform X4 [K02152]
* ATP6V0E1 (103664487): V-type proton ATPase subunit e 1 [K02153]
* ATP6V0E2 (103668950): V-type proton ATPase subunit e 2 [K02153]
* ATP6V0A2 (103661250): V-type proton ATPase 116 kDa subunit a2 [K02154]
* ATP6V0A4 (103669049): V-type proton ATPase 116 kDa subunit a [K02154]
* ATP6V0A1 (103672574): V-type proton ATPase 116 kDa subunit a1 isoform X1 [K02154]
* TCIRG1 (103679623): V-type proton ATPase 116 kDa subunit a3 [K02154]
* ATP6V0C (103668497): V-type proton ATPase 16 kDa proteolipid subunit [K02155]
* CASP3 (103680991): caspase-3 isoform X1 [K02187; EC 3.4.22.56]
* NFKB1 (103677947): nuclear factor NF-kappa-B p105 subunit isoform X1 [K02580]
* ATP6V0B (103670801): V-type proton ATPase 21 kDa proteolipid subunit isoform X1 [K03661]
* ATP6AP1 (103679685): V-type proton ATPase subunit S1 [K03662]
* CXCR1 (103662893): C-X-C chemokine receptor type 1 [K04175]
* EGFR (103674660): epidermal growth factor receptor [K04361; EC 2.7.10.1]
* RAC1 (103670095): ras-related C3 botulinum toxin substrate 1 [K04392]
* CDC42 (103666578): cell division control protein 42 homolog [K04393]
* PAK1 (103678069): serine/threonine-protein kinase PAK 1 [K04409; EC 2.7.11.1]
* MAP2K4 (103660510): dual specificity mitogen-activated protein kinase kinase 4 [K04430; EC 2.7.12.2]
* MAPK8 (103667893): mitogen-activated protein kinase 8 isoform X1 [K04440; EC 2.7.11.24]
* MAPK10 (103676947): mitogen-activated protein kinase 10 isoform X1 [K04440; EC 2.7.11.24]
* MAPK9 (103679990): mitogen-activated protein kinase 9 isoform X1 [K04440; EC 2.7.11.24]
* MAPK14 (103665451): mitogen-activated protein kinase 14 isoform X1 [K04441; EC 2.7.11.24]
* MAPK13 (103665538): mitogen-activated protein kinase 13 [K04441; EC 2.7.11.24]
* MAPK11 (103674004): mitogen-activated protein kinase 11 [K04441; EC 2.7.11.24]
* MAPK12 (103674115): mitogen-activated protein kinase 12 [K04441; EC 2.7.11.24]
* JUN (103670861): transcription factor AP-1 [K04448]
* MAP3K14 (103665883): mitogen-activated protein kinase kinase kinase 14 isoform X1 [K04466; EC 2.7.11.25]
* CHUK (103658916): inhibitor of nuclear factor kappa-B kinase subunit alpha [K04467; EC 2.7.11.10]
* NFKBIA (103666055): NF-kappa-B inhibitor alpha [K04734]
* RELA (103679584): transcription factor p65 [K04735]
* 103662772: C-X-C chemokine receptor type 2 [K05050]
* MET (103676585): hepatocyte growth factor receptor [K05099; EC 2.7.10.1]
* 103665312: C-X-C motif chemokine 1/2/3 [K05505]
* 103665390: C-X-C motif chemokine 1/2/3 [K05505]
* TJP1 (103659975): tight junction protein ZO-1 isoform X1 [K05701]
* SRC (103669776): proto-oncogene tyrosine-protein kinase Src [K05704; EC 2.7.10.2]
* CSK (103679122): tyrosine-protein kinase CSK isoform X1 [K05728; EC 2.7.10.4]
* GIT1 (103667399): ARF GTPase-activating protein GIT1 [K05737]
* LYN (103677438): tyrosine-protein kinase Lyn isoform X1 [K05854; EC 2.7.10.2]
* PLCG2 (103662093): 1-phosphatidylinositol 4,5-bisphosphate phosphodiesterase gamma-2 isoform X1 [K05859; EC 3.1.4.11]
* ADAM17 (103675912): disintegrin and metalloproteinase domain-containing protein 17 isoform X1 [K06059; EC 3.4.24.86]
* F11R (103672029): junctional adhesion molecule A [K06089]
* ADAM10 (103676794): disintegrin and metalloproteinase domain-containing protein 10 isoform X1 [K06704; EC 3.4.24.81]
* JAM2 (103673068): junctional adhesion molecule B [K06735]
* JAM3 (103660751): junctional adhesion molecule C [K06785]
* IGSF5 (103673235): immunoglobulin superfamily member 5 [K06786]
* IKBKB (103677059): inhibitor of nuclear factor kappa-B kinase subunit beta [K07209; EC 2.7.11.10]
* IKBKG (103679680): NF-kappa-B essential modulator isoform X1 [K07210]
* PTPN11 (103661289): tyrosine-protein phosphatase non-receptor type 11 isoform X1 [K07293; EC 3.1.3.48]
* 103682087: tyrosine-protein phosphatase non-receptor type 11-like [K07293; EC 3.1.3.48]
* PTPRZ1 (103676683): receptor-type tyrosine-protein phosphatase zeta [K08114; EC 3.1.3.48]
* HBEGF (103663938): proheparin-binding EGF-like growth factor [K08523]
* NOD1 (103659065): nucleotide-binding oligomerization domain-containing protein 1 isoform X1 [K08727]
* CXCL8 (103665307): interleukin-8 [K10030]
* CCL5 (103667294): C-C motif chemokine 5 [K12499]

The pathway described above: Epithelial cell signaling in Helicobacter pylori infection - Ursus maritimus (polar bear)
KEGG pathway umr05120
Class: Human Diseases > Infectious disease: bacterial

Two major virulence factors of H. pylori are the vacuolating cytotoxin (VacA) and the cag type-IV secretion system (T4SS) and its translocated effector protein, cytotoxin-associated antigen A (CagA). VacA binds to lipid rafts and glycosylphosphatidylinositol-anchored proteins (GPI-APs) of the target cell membrane. After insertion into the plasma membrane, VacA channels are endocytosed and eventually reach late endosomal compartments, increasing their permeability to anions with enhancement of the electrogenic vacuolar ATPase (v-ATPase) proton pump. In the presence of weak bases, osmotically active acidotropic ions will accumulate in the endosomes. This leads to water influx and vesicle swelling, an essential step in vacuole formation. In addition, it is reported that the VacA cleavage product binds to the tyrosine phosphatase receptor zeta (Ptprz) on epithelial cells and the induced signaling leads to the phosphorylation of the G protein-coupled receptor kinase-interactor 1 (Git1) and induces ulcerogenesis in mice. The other virulence factor cag T4SS mediates the translocation of the effector protein CagA, which is subsequently phosphorylated by a Src kinase. Phosphorylated CagA interacts with the protein tyrosine phosphatase SHP-2, thus stimulating its phosphatase activity. Activated SHP-2 is able to induce MAPK signalling through Ras/Raf-dependent and -independent mechanisms. Deregulation of this pathway by CagA may lead to abnormal proliferation and movement of gastric epithelial cells.
